Fatty acid biosynthesis in Odocoileus virginianus

Class: Lipid metabolism. Proteins placed by automatic annotation (unreviewed entries).

Member: 3-hydroxyacyl-[acyl-carrier-protein] dehydratase (EC 4.2.1.59); 3-oxoacyl-[acyl-carrier-protein] reductase (EC 1.1.1.100); beta-ketoacyl-[acyl-carrier-protein] synthase I (EC 2.3.1.41); [acyl-carrier-protein] S-malonyltransferase (EC 2.3.1.39); enoyl-[acyl-carrier-protein] reductase (NADPH, Re-specific) (EC 1.3.1.39); enoyl-[acyl-carrier-protein] reductase (EC 1.3.1.104); oleoyl-[acyl-carrier-protein] hydrolase (EC 3.1.2.14); [acyl-carrier-protein] S-acetyltransferase (EC 2.3.1.38). Genes: FASN (A0A6J0YIH5)
  a (3R)-hydroxyacyl-[ACP] = a (2E)-enoyl-[ACP] + H2O [RHEA:13097]
  (3R)-hydroxydecanoyl-[ACP] = (2E)-decenoyl-[ACP] + H2O [RHEA:41860]
  a (3R)-hydroxyacyl-[ACP] + NADP(+) = a 3-oxoacyl-[ACP] + NADPH + H(+) [RHEA:17397]
  a fatty acyl-[ACP] + malonyl-[ACP] + H(+) = a 3-oxoacyl-[ACP] + holo-[ACP] + CO2 [RHEA:22836]
  holo-[ACP] + malonyl-CoA = malonyl-[ACP] + CoA [RHEA:41792]
  hexanoyl-[ACP] + malonyl-[ACP] + H(+) = 3-oxooctanoyl-[ACP] + holo-[ACP] + CO2 [RHEA:41836]
  decanoyl-[ACP] + malonyl-[ACP] + H(+) = 3-oxododecanoyl-[ACP] + holo-[ACP] + CO2 [RHEA:41868]
  tetradecanoyl-[ACP] + malonyl-[ACP] + H(+) = 3-oxohexadecanoyl-[ACP] + holo-[ACP] + CO2 [RHEA:41900]
  dodecanoyl-[ACP] + malonyl-[ACP] + H(+) = 3-oxotetradecanoyl-[ACP] + holo-[ACP] + CO2 [RHEA:41884]
  octanoyl-[ACP] + malonyl-[ACP] + H(+) = 3-oxodecanoyl-[ACP] + holo-[ACP] + CO2 [RHEA:41852]
  butanoyl-[ACP] + malonyl-[ACP] + H(+) = 3-oxohexanoyl-[ACP] + holo-[ACP] + CO2 [RHEA:41820]
  a 2,3-saturated acyl-[ACP] + NADP(+) = a (2E)-enoyl-[ACP] + NADPH + H(+) [RHEA:22564]
  (3R)-hydroxyhexadecanoyl-[ACP] = (2E)-hexadecenoyl-[ACP] + H2O [RHEA:41908]
  3-oxohexanoyl-[ACP] + NADPH + H(+) = (3R)-hydroxyhexanoyl-[ACP] + NADP(+) [RHEA:41824]
  hexadecanoyl-[ACP] + malonyl-[ACP] + H(+) = 3-oxooctadecanoyl-[ACP] + holo-[ACP] + CO2 [RHEA:41916]
  (3R)-hydroxybutanoyl-[ACP] = (2E)-butenoyl-[ACP] + H2O [RHEA:41808]
  3-oxooctanoyl-[ACP] + NADPH + H(+) = (3R)-hydroxyoctanoyl-[ACP] + NADP(+) [RHEA:41840]
  (3R)-hydroxyhexanoyl-[ACP] = (2E)-hexenoyl-[ACP] + H2O [RHEA:41828]
  3-oxodecanoyl-[ACP] + NADPH + H(+) = (3R)-hydroxydecanoyl-[ACP] + NADP(+) [RHEA:41856]
  3-oxohexadecanoyl-[ACP] + NADPH + H(+) = (3R)-hydroxyhexadecanoyl-[ACP] + NADP(+) [RHEA:41904]
  3-oxobutanoyl-[ACP] + NADPH + H(+) = (3R)-hydroxybutanoyl-[ACP] + NADP(+) [RHEA:41804]
  (3R)-hydroxyoctanoyl-[ACP] = (2E)-octenoyl-[ACP] + H2O [RHEA:41844]
  (3R)-hydroxydodecanoyl-[ACP] = (2E)-dodecenoyl-[ACP] + H2O [RHEA:41876]
  (3R)-hydroxytetradecanoyl-[ACP] = (2E)-tetradecenoyl-[ACP] + H2O [RHEA:41892]
  (2E)-butenoyl-[ACP] + NADPH + H(+) = butanoyl-[ACP] + NADP(+) [RHEA:41812]
  (2E)-hexenoyl-[ACP] + NADPH + H(+) = hexanoyl-[ACP] + NADP(+) [RHEA:41832]
  (2E)-hexadecenoyl-[ACP] + NADPH + H(+) = hexadecanoyl-[ACP] + NADP(+) [RHEA:41912]
  hexadecanoyl-[ACP] + H2O = hexadecanoate + holo-[ACP] + H(+) [RHEA:41932]
  (2E)-tetradecenoyl-[ACP] + NADPH + H(+) = tetradecanoyl-[ACP] + NADP(+) [RHEA:41896]
  acetyl-[ACP] + malonyl-[ACP] + H(+) = 3-oxobutanoyl-[ACP] + holo-[ACP] + CO2 [RHEA:41800]
  3-oxotetradecanoyl-[ACP] + NADPH + H(+) = (3R)-hydroxytetradecanoyl-[ACP] + NADP(+) [RHEA:41888]
  tetradecanoyl-[ACP] + H2O = tetradecanoate + holo-[ACP] + H(+) [RHEA:30123]
  holo-[ACP] + acetyl-CoA = acetyl-[ACP] + CoA [RHEA:41788]
  3-oxododecanoyl-[ACP] + NADPH + H(+) = (3R)-hydroxydodecanoyl-[ACP] + NADP(+) [RHEA:41872]
  (2E)-octenoyl-[ACP] + NADPH + H(+) = octanoyl-[ACP] + NADP(+) [RHEA:41848]
  (3R)-hydroxyoctadecanoyl-[ACP] = (2E)-octadecenoyl-[ACP] + H2O [RHEA:41924]
  3-oxooctadecanoyl-[ACP] + NADPH + H(+) = (3R)-hydroxyoctadecanoyl-[ACP] + NADP(+) [RHEA:41920]
  (2E)-octadecenoyl-[ACP] + NADPH + H(+) = octadecanoyl-[ACP] + NADP(+) [RHEA:41928]
  (2E)-decenoyl-[ACP] + NADPH + H(+) = decanoyl-[ACP] + NADP(+) [RHEA:41864]
  (2E)-dodecenoyl-[ACP] + NADPH + H(+) = dodecanoyl-[ACP] + NADP(+) [RHEA:41880]
Member: beta-ketoacyl-[acyl-carrier-protein] synthase I (EC 2.3.1.41). Genes: OXSM (A0ABM4HK50)
  a fatty acyl-[ACP] + malonyl-[ACP] + H(+) = a 3-oxoacyl-[ACP] + holo-[ACP] + CO2 [RHEA:22836]
  hexanoyl-[ACP] + malonyl-[ACP] + H(+) = 3-oxooctanoyl-[ACP] + holo-[ACP] + CO2 [RHEA:41836]
  decanoyl-[ACP] + malonyl-[ACP] + H(+) = 3-oxododecanoyl-[ACP] + holo-[ACP] + CO2 [RHEA:41868]
  dodecanoyl-[ACP] + malonyl-[ACP] + H(+) = 3-oxotetradecanoyl-[ACP] + holo-[ACP] + CO2 [RHEA:41884]
  octanoyl-[ACP] + malonyl-[ACP] + H(+) = 3-oxodecanoyl-[ACP] + holo-[ACP] + CO2 [RHEA:41852]
  tetradecanoyl-[ACP] + malonyl-[ACP] + H(+) = 3-oxohexadecanoyl-[ACP] + holo-[ACP] + CO2 [RHEA:41900]
  butanoyl-[ACP] + malonyl-[ACP] + H(+) = 3-oxohexanoyl-[ACP] + holo-[ACP] + CO2 [RHEA:41820]
Member: very-long-chain 3-oxoacyl-CoA synthase (EC 2.3.1.199). Genes: ELOVL4 (A0A6J0Y0P9), ELOVL7 (A0A6J0YP81), ELOVL1 (A0A6J0Z8L6)
  a very-long-chain acyl-CoA + malonyl-CoA + H(+) = a very-long-chain 3-oxoacyl-CoA + CO2 + CoA [RHEA:32727]
Member: very-long-chain 3-oxoacyl-CoA synthase (EC 2.3.1.199). Genes: ELOVL6 (A0A6J0X0T0)
  a very-long-chain acyl-CoA + malonyl-CoA + H(+) = a very-long-chain 3-oxoacyl-CoA + CO2 + CoA [RHEA:32727]
  hexadecanoyl-CoA + malonyl-CoA + H(+) = 3-oxooctadecanoyl-CoA + CO2 + CoA [RHEA:35315]
  (9Z)-octadecenoyl-CoA + malonyl-CoA + H(+) = 3-oxo-(11Z)-eicosenoyl-CoA + CO2 + CoA [RHEA:36511]
  (9Z,12Z)-octadecadienoyl-CoA + malonyl-CoA + H(+) = (11Z,14Z)-3-oxoicosa-11,14-dienoyl-CoA + CO2 + CoA [RHEA:36503]
  (9Z,12Z,15Z)-octadecatrienoyl-CoA + malonyl-CoA + H(+) = (11Z,14Z,17Z)-3-oxoeicosatrienoyl-CoA + CO2 + CoA [RHEA:36523]
  (9Z)-hexadecenoyl-CoA + malonyl-CoA + H(+) = 3-oxo-(11Z)-octadecenoyl-CoA + CO2 + CoA [RHEA:39675]
  tetradecanoyl-CoA + malonyl-CoA + H(+) = 3-oxohexadecanoyl-CoA + CO2 + CoA [RHEA:39167]
  dodecanoyl-CoA + malonyl-CoA + H(+) = 3-oxotetradecanoyl-CoA + CO2 + CoA [RHEA:60140]
Member: [acyl-carrier-protein] S-malonyltransferase (EC 2.3.1.39). Genes: MCAT (A0A6J0WM10)
  holo-[ACP] + malonyl-CoA = malonyl-[ACP] + CoA [RHEA:41792]
Member: very-long-chain (3R)-3-hydroxyacyl-CoA dehydratase (EC 4.2.1.134). Genes: HACD3 (A0A6J0VSF6), HACD2 (A0A6J0Y0M2), HACD4 (A0A6J0YM05)
  a very-long-chain (3R)-3-hydroxyacyl-CoA = a very-long-chain (2E)-enoyl-CoA + H2O [RHEA:45812]
  (3R)-hydroxyhexadecanoyl-CoA = (2E)-hexadecenoyl-CoA + H2O [RHEA:39159]
